Organism: Streptomyces finlayi. Proteins placed by automatic annotation (unreviewed entries).

Sub-pathway: (S)-malate from isocitrate
Step 2 of 2: malate synthase (EC 2.3.3.9). Genes: F0344_04380 (A0A7G7BF24)
  glyoxylate + acetyl-CoA + H2O = (S)-malate + CoA + H(+) [RHEA:18181]

Pathway: glyoxylate cycle (carbohydrate metabolism) in Streptomyces finlayi.
